Organism: Segniliparus rugosus ATCC BAA-974. Proteins placed by automatic annotation (unreviewed entries).

Member: pyridoxal 5'-phosphate synthase (glutamine hydrolyzing) (EC 4.3.3.6). Genes: pdxS (HMPREF9336_01141, E5XNS0)
  aldehydo-D-ribose 5-phosphate + D-glyceraldehyde 3-phosphate + L-glutamine = pyridoxal 5'-phosphate + L-glutamate + phosphate + 3 H2O + H(+) [RHEA:31507]
Member: pyridoxal 5'-phosphate synthase (glutamine hydrolyzing) (EC 4.3.3.6); glutaminase (EC 3.5.1.2). Genes: pdxT (HMPREF9336_02702, E5XT80)
  aldehydo-D-ribose 5-phosphate + D-glyceraldehyde 3-phosphate + L-glutamine = pyridoxal 5'-phosphate + L-glutamate + phosphate + 3 H2O + H(+) [RHEA:31507]
  L-glutamine + H2O = L-glutamate + NH4(+) [RHEA:15889]

Pathway: pyridoxal 5'-phosphate biosynthesis (cofactor biosynthesis) in Segniliparus rugosus ATCC BAA-974.
